Organism: Noviherbaspirillum autotrophicum. Proteins placed by automatic annotation (unreviewed entries).

Sub-pathway: L-seryl-tRNA(Sec) from L-serine and tRNA(Sec)
Step 1 of 1: serine--tRNA ligase (EC 6.1.1.11). Genes: serS (TSA66_18865, A0A0C2BQT0)
  tRNA(Sec) + L-serine + ATP = L-seryl-tRNA(Sec) + AMP + diphosphate + H(+) [RHEA:42580]
  tRNA(Ser) + L-serine + ATP = L-seryl-tRNA(Ser) + AMP + diphosphate + H(+) [RHEA:12292]

Pathway: selenocysteinyl-tRNA(Sec) biosynthesis (aminoacyl-trna biosynthesis) in Noviherbaspirillum autotrophicum.
